Mureine biosynthesis in Luteipulveratus mongoliensis MN07-A0370

Genome GCF_001190945.1 (Actinomycetota); 11 of 11 orthologous groups present.

- MurA, UDP-N-acetylglucosamine enolpyruvyl transferase (COG0766; EC 2.5.1.7): VV02_RS16200 (WP_052593116.1, 509 aa)
  phosphoenolpyruvate + UDP-N-acetyl-alpha-D-glucosamine = UDP-N-acetyl-3-O-(1-carboxyvinyl)-alpha-D-glucosamine + phosphate
- MurB, UDP-N-acetylmuramate dehydrogenase (COG0812; 1.3.1.98): VV02_RS21510 (WP_052594935.1, 358 aa)
  UDP-N-acetyl-alpha-D-muramate + NADP(+) = UDP-N-acetyl-3-O-(1-carboxyvinyl)-alpha-D-glucosamine + NADPH + H(+)
- MurC, UDP-N-acetylmuramate-alanine ligase (COG0773; EC 6.3.2.8): VV02_RS12805 (WP_052591959.1, 440 aa), VV02_RS17290 (WP_052593468.1, 480 aa)
  UDP-N-acetyl-alpha-D-muramate + L-alanine + ATP = UDP-N-acetyl-alpha-D-muramoyl-L-alanine + ADP + phosphate + H(+)
- MurD, UDP-N-acetylmuramoylalanine-D-glutamate ligase (COG0771; EC 6.3.2.9): VV02_RS17305 (WP_052593474.1, 504 aa)
  UDP-N-acetyl-alpha-D-muramoyl-L-alanine + D-glutamate + ATP = UDP-N-acetyl-alpha-D-muramoyl-L-alanyl-D-glutamate + ADP + phosphate + H(+)
- MurE, UDP-N-acetylmuramyl tripeptide synthase (COG0769; EC 6.3.2.13): VV02_RS00030 (WP_052589147.1, 487 aa), VV02_RS14675 (WP_052592600.1, 740 aa), VV02_RS14685 (WP_052592604.1, 958 aa)
  UDP-N-acetyl-alpha-D-muramoyl-L-alanyl-D-glutamate + meso-2,6-diaminopimelate + ATP = UDP-N-acetyl-alpha-D-muramoyl-L-alanyl-gamma-D-glutamyl-meso-2,6-diaminopimelate + ADP + phosphate + H(+)
- MurF, UDP-N-acetylmuramyl pentapeptide synthase (COG0770; EC 6.3.2.10): VV02_RS17315 (WP_052593477.1, 468 aa)
  UDP-N-acetyl-alpha-D-muramoyl-L-alanyl-gamma-D-glutamyl-L-lysine + D-alanyl-D-alanine + ATP = UDP-N-acetyl-alpha-D-muramoyl-L-alanyl-gamma-D-glutamyl-L-lysyl-D-alanyl-D-alanine + ADP + phosphate + H(+)
- Rfe, UDP-N-acetylmuramyl pentapeptide phosphotransferase/UDP-N-acetylglucosamine-1-phosphate transferase (COG0472; EC 2.7.8.13): VV02_RS17310 (WP_052593475.1, 358 aa), VV02_RS19425 (WP_052594221.1, 367 aa), VV02_RS21125 (WP_052594800.1, 362 aa)
  UDP-N-acetyl-alpha-D-muramoyl-L-alanyl-gamma-D-glutamyl-L-lysyl-D-alanyl-D-alanine + di-trans,octa-cis-undecaprenyl phosphate = Mur2Ac(oyl-L-Ala-gamma-D-Glu-L-Lys-D-Ala-D-Ala)-di-trans,octa-cis-undecaprenyl diphosphate + UMP
- MurG, UDP-N-acetylglucosamine:LPS N-acetylglucosamine transferase (COG0707; EC 2.4.1.227): VV02_RS08670 (WP_052590999.1, 334 aa), VV02_RS17295 (WP_052593470.1, 367 aa)
  Mur2Ac(oyl-L-Ala-gamma-D-Glu-L-Lys-D-Ala-D-Ala)-di-trans,octa-cis-undecaprenyl diphosphate + UDP-N-acetyl-alpha-D-glucosamine = beta-D-GlcNAc-(1->4)-Mur2Ac(oyl-L-Ala-gamma-D-Glu-L-Lys-D-Ala-D-Ala)-di-trans,octa-cis-undecaprenyl diphosphate + UDP + H(+)
- MurI, Glutamate racemase (COG0796; EC 5.1.1.3): VV02_RS18800 (WP_052593990.1, 277 aa)
  L-glutamate = D-glutamate
- DdlA, D-alanine-D-alanine ligase (COG1181; EC 6.3.2.4): VV02_RS11470 (WP_052591675.1, 373 aa), VV02_RS14685 (WP_052592604.1, 958 aa)
  2 D-alanine + ATP = D-alanyl-D-alanine + ADP + phosphate + H(+)
- Alr, Alanine racemase (COG0787; EC 5.1.1.1): VV02_RS09280 (WP_218917392.1, 380 aa)
  L-alanine = D-alanine
